A KEGG organism pathway
Organism: Lacticaseibacillus rhamnosus GG (Prokaryotes > Bacteria > Bacilli > Lacticaseibacillus)
The steps and any description are KEGG's general ones. This genome's genes are matched to them by orthology.

[Reaction sequence 1]
1) alpha-D-Glucose => alpha-D-Glucose 6-phosphate. ATP + alpha-D-Glucose <=> ADP + alpha-D-Glucose 6-phosphate (R01786, EC 2.7.1.2). Catalysed by glucokinase: LRHM_1639.
2) alpha-D-Glucose 6-phosphate <=> D-Fructose 6-phosphate (R13199, EC 5.3.1.9). Catalysed by glucose-6-phosphate isomerase: LRHM_1037.
3) D-Fructose 6-phosphate => D-Fructose 1,6-bisphosphate. ATP + D-Fructose 6-phosphate <=> ADP + D-Fructose 1,6-bisphosphate (R00756, EC 2.7.1.11). Catalysed by 6-phosphofructokinase 1: LRHM_1318.
4) D-Fructose 1,6-bisphosphate <=> Glycerone phosphate + D-Glyceraldehyde 3-phosphate (R01068, EC 4.1.2.13). Catalysed by fructose-bisphosphate aldolase, class II: LRHM_0193, LRHM_0399, LRHM_0400, LRHM_0507, LRHM_2645, LRHM_2650.
5) Glycerone phosphate <=> D-Glyceraldehyde 3-phosphate. D-Glyceraldehyde 3-phosphate <=> Glycerone phosphate (R01015, EC 5.3.1.1). Catalysed by triosephosphate isomerase (TIM): LRHM_0892.
6) D-Glyceraldehyde 3-phosphate <=> 3-Phospho-D-glyceroyl phosphate. D-Glyceraldehyde 3-phosphate + Orthophosphate + NAD+ <=> 3-Phospho-D-glyceroyl phosphate + NADH + H+ (R01061, EC 1.2.1.12). Catalysed by glyceraldehyde 3-phosphate dehydrogenase (phosphorylating): LRHM_0890.
7) 3-Phospho-D-glyceroyl phosphate <=> 3-Phospho-D-glycerate. ATP + 3-Phospho-D-glycerate <=> ADP + 3-Phospho-D-glyceroyl phosphate (R01512, EC 2.7.2.3). Catalysed by phosphoglycerate kinase: LRHM_0891.
8) 3-Phospho-D-glycerate <=> 2-Phospho-D-glycerate. 2-Phospho-D-glycerate <=> 3-Phospho-D-glycerate (R01518, EC 5.4.2.11). Catalysed by 2,3-bisphosphoglycerate-dependent phosphoglycerate mutase: LRHM_2055, LRHM_2263.
9) 2-Phospho-D-glycerate <=> Phosphoenolpyruvate. 2-Phospho-D-glycerate <=> Phosphoenolpyruvate + H2O (R00658, EC 4.2.1.11). Catalysed by enolase 1/2/3: LRHM_0893.
10) Phosphoenolpyruvate => Pyruvate. ATP + Pyruvate <=> ADP + Phosphoenolpyruvate (R00200, EC 2.7.1.40). Catalysed by pyruvate kinase: LRHM_1319.

[Reaction sequence 2]
1) Oxaloacetate => Phosphoenolpyruvate. ATP + Oxaloacetate <=> ADP + Phosphoenolpyruvate + CO2 (R00341, EC 4.1.1.49). Catalysed by phosphoenolpyruvate carboxykinase (ATP): LRHM_1807.
2) Phosphoenolpyruvate <=> 2-Phospho-D-glycerate. Reaction R00658 (LRHM_0893), as in step 9 of reaction sequence 1.
3) 2-Phospho-D-glycerate <=> 3-Phospho-D-glycerate. Reaction R01518 (LRHM_2055, LRHM_2263), as in step 8 of reaction sequence 1.
4) 3-Phospho-D-glycerate <=> 3-Phospho-D-glyceroyl phosphate. Reaction R01512 (LRHM_0891), as in step 7 of reaction sequence 1.
5) 3-Phospho-D-glyceroyl phosphate <=> D-Glyceraldehyde 3-phosphate. Reaction R01061 (LRHM_0890), as in step 6 of reaction sequence 1.
6) D-Glyceraldehyde 3-phosphate <=> Glycerone phosphate. Reaction R01015 (LRHM_0892), as in step 5 of reaction sequence 1.
7) Glycerone phosphate + D-Glyceraldehyde 3-phosphate <=> D-Fructose 1,6-bisphosphate. Reaction R01068 (LRHM_0193, LRHM_0399, LRHM_0400, LRHM_0507, LRHM_2645, LRHM_2650), as in step 4 of reaction sequence 1.
8) D-Fructose 1,6-bisphosphate => D-Fructose 6-phosphate. D-Fructose 1,6-bisphosphate + H2O <=> D-Fructose 6-phosphate + Orthophosphate (R00762, EC 3.1.3.11). Catalysed by fructose-1,6-bisphosphatase III: LRHM_1953.

[Reaction sequence 3]
1) Pyruvate + Thiamin diphosphate => 2-(alpha-Hydroxyethyl)thiamine diphosphate. Pyruvate + Thiamin diphosphate <=> 2-(alpha-Hydroxyethyl)thiamine diphosphate + CO2 (R00014, EC 1.2.4.1). Catalysed by pyruvate dehydrogenase E1 component subunit alpha: LRHM_1266; pyruvate dehydrogenase E1 component subunit beta: LRHM_1267.
2) 2-(alpha-Hydroxyethyl)thiamine diphosphate + Enzyme N6-(lipoyl)lysine <=> [Dihydrolipoyllysine-residue acetyltransferase] S-acetyldihydrolipoyllysine + Thiamin diphosphate (R03270, EC 1.2.4.1). Catalysed by pyruvate dehydrogenase E1 component subunit alpha: LRHM_1266; pyruvate dehydrogenase E1 component subunit beta: LRHM_1267.
3) [Dihydrolipoyllysine-residue acetyltransferase] S-acetyldihydrolipoyllysine <=> Acetyl-CoA + Enzyme N6-(dihydrolipoyl)lysine. Acetyl-CoA + Enzyme N6-(dihydrolipoyl)lysine <=> CoA + [Dihydrolipoyllysine-residue acetyltransferase] S-acetyldihydrolipoyllysine (R02569, EC 2.3.1.12). Catalysed by pyruvate dehydrogenase E2 component (dihydrolipoyllysine-residue acetyltransferase): LRHM_1268.
Alternative to steps 1-3: Pyruvate => Acetyl-CoA. Pyruvate + CoA + NAD+ <=> Acetyl-CoA + CO2 + NADH + H+ (R00209, EC 1.2.1.104). Catalysed by pyruvate dehydrogenase E1 component subunit alpha: LRHM_1266; pyruvate dehydrogenase E1 component subunit beta: LRHM_1267; dihydrolipoyl dehydrogenase: LRHM_1269; pyruvate dehydrogenase E2 component (dihydrolipoyllysine-residue acetyltransferase): LRHM_1268.
4) Enzyme N6-(dihydrolipoyl)lysine <=> Enzyme N6-(lipoyl)lysine. Enzyme N6-(dihydrolipoyl)lysine + NAD+ <=> Enzyme N6-(lipoyl)lysine + NADH + H+ (R07618, EC 1.8.1.4). Catalysed by dihydrolipoyl dehydrogenase: LRHM_1269.

[Further reactions]
alpha-D-Glucose <=> beta-D-Glucose (R01602, EC 5.1.3.3). Catalysed by aldose 1-epimerase: LRHM_0636.
beta-D-Glucose => beta-D-Glucose 6-phosphate. ATP + beta-D-Glucose <=> ADP + beta-D-Glucose 6-phosphate (R01600, EC 2.7.1.2). Catalysed by glucokinase: LRHM_1639.
alpha-D-Glucose 6-phosphate <=> beta-D-Glucose 6-phosphate (R02739, EC 5.3.1.9). Catalysed by glucose-6-phosphate isomerase: LRHM_1037.
alpha-D-Glucose 6-phosphate <=> beta-D-Fructose 6-phosphate (R02740, EC 5.3.1.9). Catalysed by glucose-6-phosphate isomerase: LRHM_1037.
Pyruvate <=> Phosphoenolpyruvate. ATP + Pyruvate + Orthophosphate <=> AMP + Phosphoenolpyruvate + Diphosphate (R00206, EC 2.7.9.1). Catalysed by pyruvate, orthophosphate dikinase: LRHM_2261.
(S)-Lactate <=> Pyruvate. (S)-Lactate + NAD+ <=> Pyruvate + NADH + H+ (R00703, EC 1.1.1.27). Catalysed by L-lactate dehydrogenase: LRHM_0585, LRHM_1270, LRHM_2421, LRHM_2487.
Ethanol <=> Acetaldehyde. Ethanol + NAD+ <=> Acetaldehyde + NADH + H+ (R00754, EC 1.1.1.1). Catalysed by acetaldehyde dehydrogenase / alcohol dehydrogenase: LRHM_0735.
D-Glucose 1-phosphate <=> alpha-D-Glucose 6-phosphate (R00959, EC 5.4.2.2). Catalysed by phosphoglucomutase: LRHM_0878.
D-Glucose => alpha-D-Glucose 6-phosphate. Protein N(pi)-phospho-L-histidine + D-Glucose <=> Protein histidine + alpha-D-Glucose 6-phosphate (R02738, EC 2.7.1.199). Catalysed by sugar PTS system EIIA component: LRHM_2598; maltose/glucose PTS system EIICB component: LRHM_2595.
Salicin => Salicin 6-phosphate. Protein N(pi)-phospho-L-histidine + Salicin <=> Protein histidine + Salicin 6-phosphate (R04394, EC 2.7.1.-). Catalysed by sugar PTS system EIIA component: LRHM_2598.
Salicin 6-phosphate => beta-D-Glucose 6-phosphate. Salicin 6-phosphate + H2O <=> Salicyl alcohol + beta-D-Glucose 6-phosphate (R05134, EC 3.2.1.86). Catalysed by 6-phospho-beta-glucosidase: LRHM_0095, LRHM_0163, LRHM_1016, LRHM_2107, LRHM_2566.
Arbutin => Arbutin 6-phosphate. Protein N(pi)-phospho-L-histidine + Arbutin <=> Protein histidine + Arbutin 6-phosphate (R05132, EC 2.7.1.-). Catalysed by sugar PTS system EIIA component: LRHM_2598.
Arbutin 6-phosphate => beta-D-Glucose 6-phosphate. Arbutin 6-phosphate + H2O <=> Hydroquinone + beta-D-Glucose 6-phosphate (R05133, EC 3.2.1.86). Catalysed by 6-phospho-beta-glucosidase: LRHM_0095, LRHM_0163, LRHM_1016, LRHM_2107, LRHM_2566.

Name of this pathway: Glycolysis / Gluconeogenesis - Lacticaseibacillus rhamnosus GG
KEGG pathway lrg00010
Class: Metabolism > Carbohydrate metabolism

[Modules complete in this genome]
Glycolysis, core module involving three-carbon compounds (M00002)
Gluconeogenesis, oxaloacetate => fructose-6P (M00003)
Glycolysis (Embden-Meyerhof pathway), glucose => pyruvate (M00001)
Pyruvate oxidation, pyruvate => acetyl-CoA (M00307)
